Glutathione metabolism in Flavisolibacter ginsengisoli DSM 18119

Class: Sulfur metabolism. Proteins placed by automatic annotation (unreviewed entries).

Member: gamma-glutamyltransferase (EC 2.3.2.2); glutathione gamma-glutamate hydrolase (EC 3.4.19.13). Genes: SAMN02745131_00563 (A0A1M4U901)
  an N-terminal (5-L-glutamyl)-[peptide] + an alpha-amino acid = 5-L-glutamyl amino acid + an N-terminal L-alpha-aminoacyl-[peptide] [RHEA:23904]
  glutathione + H2O = L-cysteinylglycine + L-glutamate [RHEA:28807]
  an S-substituted glutathione + H2O = an S-substituted L-cysteinylglycine + L-glutamate [RHEA:59468]
